Organism: Glycine max
Source: MapMan bin assignment (MapMan store resource 533)

Receptor component GET2 (3):
LOC100818995 LOC100816014 LOC100813081

Component GET3 (2):
LOC100788968 LOC100816517

Receptor component GET1 (3):
LOC100815853 LOC100790676 LOC100813524

GET4-GET5 scaffold subcomplex (4):
LOC100775346, LOC100780059, LOC100799770, LOC100805783

MapMan bin: Protein translocation > endoplasmic reticulum > GET post-translational insertion system
Identifier: 23.3.2
Parent bin: Protein translocation > endoplasmic reticulum
Child terms with annotated genes: Protein translocation > endoplasmic reticulum > GET post-translational insertion system > receptor component GET2 (3); Protein translocation > endoplasmic reticulum > GET post-translational insertion system > component GET3 (2); Protein translocation > endoplasmic reticulum > GET post-translational insertion system > receptor component GET1 (3); Protein translocation > endoplasmic reticulum > GET post-translational insertion system > GET4-GET5 scaffold subcomplex (4)
